IMP biosynthesis via de novo pathway in Nocardioides daedukensis

Class: Purine metabolism. Proteins placed by automatic annotation (unreviewed entries).

Sub-pathway: IMP from 5-formamido-1-(5-phospho-D-ribosyl)imidazole-4-carboxamide
Step 1 of 1: IMP cyclohydrolase (EC 3.5.4.10); phosphoribosylaminoimidazolecarboxamide formyltransferase (EC 2.1.2.3). Genes: purH (BJ980_003127, A0A7Y9S5N3)
  IMP + H2O = 5-formamido-1-(5-phospho-D-ribosyl)imidazole-4-carboxamide [RHEA:18445]
  (6R)-10-formyltetrahydrofolate + 5-amino-1-(5-phospho-beta-D-ribosyl)imidazole-4-carboxamide = 5-formamido-1-(5-phospho-D-ribosyl)imidazole-4-carboxamide + (6S)-5,6,7,8-tetrahydrofolate [RHEA:22192]

Sub-pathway: N(1)-(5-phospho-D-ribosyl)glycinamide from 5-phospho-alpha-D-ribose 1-diphosphate
Step 1 of 2: amidophosphoribosyltransferase (EC 2.4.2.14). Genes: purF (BJ980_002617, A0A7Y9S4R2)
  5-phospho-beta-D-ribosylamine + L-glutamate + diphosphate = 5-phospho-alpha-D-ribose 1-diphosphate + L-glutamine + H2O [RHEA:14905]
Step 2 of 2: phosphoribosylamine--glycine ligase (EC 6.3.4.13). Genes: purD (BJ980_002005, A0A7Y9UQB4)
  5-phospho-beta-D-ribosylamine + glycine + ATP = N(1)-(5-phospho-beta-D-ribosyl)glycinamide + ADP + phosphate + H(+) [RHEA:17453]

Sub-pathway: N(2)-formyl-N(1)-(5-phospho-D-ribosyl)glycinamide from N(1)-(5-phospho-D-ribosyl)glycinamide (10-formyl THF route)
Step 1 of 1: phosphoribosylglycinamide formyltransferase 1 (EC 2.1.2.2). Genes: purN (BJ980_003126, A0A7Y9S527)
  N(1)-(5-phospho-beta-D-ribosyl)glycinamide + (6R)-10-formyltetrahydrofolate = N(2)-formyl-N(1)-(5-phospho-beta-D-ribosyl)glycinamide + (6S)-5,6,7,8-tetrahydrofolate + H(+) [RHEA:15053]

Sub-pathway: 5-amino-1-(5-phospho-D-ribosyl)imidazole from N(2)-formyl-N(1)-(5-phospho-D-ribosyl)glycinamide
Step 1 of 2: phosphoribosylformylglycinamidine synthase (EC 6.3.5.3). Genes: purL (BJ980_002599, A0A7Y9RZU3), purS (BJ980_002595, A0A7Y9S346)
  N(2)-formyl-N(1)-(5-phospho-beta-D-ribosyl)glycinamide + L-glutamine + ATP + H2O = 2-formamido-N(1)-(5-O-phospho-beta-D-ribosyl)acetamidine + L-glutamate + ADP + phosphate + H(+) [RHEA:17129]
Step 1 of 2: phosphoribosylformylglycinamidine synthase (EC 6.3.5.3); glutaminase (EC 3.5.1.2). Genes: purQ (BJ980_002596, A0A7Y9S451)
  N(2)-formyl-N(1)-(5-phospho-beta-D-ribosyl)glycinamide + L-glutamine + ATP + H2O = 2-formamido-N(1)-(5-O-phospho-beta-D-ribosyl)acetamidine + L-glutamate + ADP + phosphate + H(+) [RHEA:17129]
  L-glutamine + H2O = L-glutamate + NH4(+) [RHEA:15889]
Step 2 of 2: phosphoribosylformylglycinamidine cyclo-ligase (EC 6.3.3.1). Genes: purM (BJ980_002618, A0A7Y9S0J3)
  2-formamido-N(1)-(5-O-phospho-beta-D-ribosyl)acetamidine + ATP = 5-amino-1-(5-phospho-beta-D-ribosyl)imidazole + ADP + phosphate + H(+) [RHEA:23032]

Sub-pathway: 5-amino-1-(5-phospho-D-ribosyl)imidazole-4-carboxylate from 5-amino-1-(5-phospho-D-ribosyl)imidazole (N5-CAIR route)
Step 1 of 2: 5-(carboxyamino)imidazole ribonucleotide synthase (EC 6.3.4.18). Genes: purK (BJ980_003228, A0A7Y9S6H5)
  5-amino-1-(5-phospho-beta-D-ribosyl)imidazole + hydrogencarbonate + ATP = 5-carboxyamino-1-(5-phospho-D-ribosyl)imidazole + ADP + phosphate + 2 H(+) [RHEA:19317]
Step 2 of 2: 5-(carboxyamino)imidazole ribonucleotide mutase (EC 5.4.99.18). Genes: purE (BJ980_003229, A0A7Y9S102)
  5-carboxyamino-1-(5-phospho-D-ribosyl)imidazole + H(+) = 5-amino-1-(5-phospho-D-ribosyl)imidazole-4-carboxylate [RHEA:13193]

Sub-pathway: 5-amino-1-(5-phospho-D-ribosyl)imidazole-4-carboxamide from 5-amino-1-(5-phospho-D-ribosyl)imidazole-4-carboxylate
Step 1 of 2: phosphoribosylaminoimidazolesuccinocarboxamide synthase (EC 6.3.2.6). Genes: purC (BJ980_002586, A0A7Y9S3Y5)
  5-amino-1-(5-phospho-D-ribosyl)imidazole-4-carboxylate + L-aspartate + ATP = (2S)-2-[5-amino-1-(5-phospho-beta-D-ribosyl)imidazole-4-carboxamido]succinate + ADP + phosphate + 2 H(+) [RHEA:22628]
Step 2 of 2: adenylosuccinate lyase (EC 4.3.2.2). Genes: BJ980_002581 (A0A7Y9S437)
  N(6)-(1,2-dicarboxyethyl)-AMP = fumarate + AMP [RHEA:16853]
  (2S)-2-[5-amino-1-(5-phospho-beta-D-ribosyl)imidazole-4-carboxamido]succinate = 5-amino-1-(5-phospho-beta-D-ribosyl)imidazole-4-carboxamide + fumarate [RHEA:23920]
